Organism: Macrococcus bovicus. Proteins placed by automatic annotation (unreviewed entries).

Member: glucose-1-phosphate adenylyltransferase (EC 2.7.7.27). Genes: glgC (ERX55_03655, A0A4R6C1G5)
  alpha-D-glucose 1-phosphate + ATP + H(+) = ADP-alpha-D-glucose + diphosphate [RHEA:12120]
Member: starch synthase (EC 2.4.1.21). Genes: glgA (ERX55_03665, A0A4R6C1J6)
  [(1->4)-alpha-D-glucosyl](n) + ADP-alpha-D-glucose = [(1->4)-alpha-D-glucosyl](n+1) + ADP + H(+) [RHEA:18189]
Other members. Genes: glgB (ERX55_03650, A0A4R6C210)

Pathway: glycogen biosynthesis (glycan biosynthesis) in Macrococcus bovicus.
